Receptor: il2rb
Organism: Danio rerio

Ligands in cell-cell communication lists:
- il15: listed by ConnectomeDB2025; inferred from the human pair; PMID 8026467
- il4: listed by ConnectomeDB2025; inferred from the human pair; PMID 11035066